Peptidoglycan biosynthesis in Mycolicibacterium brisbanense

Class: Cell wall biogenesis. Proteins placed by automatic annotation (unreviewed entries).

Member: D-alanine--D-alanine ligase (EC 6.3.2.4). Genes: ddl (RMCB_5360, A0A117I7A3)
  2 D-alanine + ATP = D-alanyl-D-alanine + ADP + phosphate + H(+) [RHEA:11224]
Member: UDP-N-acetylmuramate dehydrogenase (EC 1.3.1.98). Genes: murB (RMCB_2588, A0A100VYU7)
  UDP-N-acetyl-alpha-D-muramate + NADP(+) = UDP-N-acetyl-3-O-(1-carboxyvinyl)-alpha-D-glucosamine + NADPH + H(+) [RHEA:12248]
Member: glutamate racemase (EC 5.1.1.3). Genes: murI (RMCB_6555, A0A100W6G5)
  L-glutamate = D-glutamate [RHEA:12813]
Member: UDP-N-acetylmuramoyl-L-alanine--D-glutamate ligase (EC 6.3.2.9). Genes: murD (RMCB_4203, A0A117I6H7)
  UDP-N-acetyl-alpha-D-muramoyl-L-alanine + D-glutamate + ATP = UDP-N-acetyl-alpha-D-muramoyl-L-alanyl-D-glutamate + ADP + phosphate + H(+) [RHEA:16429]
Member: UDP-N-acetylglucosamine 1-carboxyvinyltransferase (EC 2.5.1.7). Genes: murA (RMCB_0404, A0A100VUT7)
  phosphoenolpyruvate + UDP-N-acetyl-alpha-D-glucosamine = UDP-N-acetyl-3-O-(1-carboxyvinyl)-alpha-D-glucosamine + phosphate [RHEA:18681]
Member: UDP-N-acetylmuramate--L-alanine ligase (EC 6.3.2.8). Genes: murC (RMCB_4206, A0A117I6H4)
  UDP-N-acetyl-alpha-D-muramate + L-alanine + ATP = UDP-N-acetyl-alpha-D-muramoyl-L-alanine + ADP + phosphate + H(+) [RHEA:23372]
Member: UDP-N-acetylmuramoyl-L-alanyl-D-glutamate--2,6-diaminopimelate ligase (EC 6.3.2.13). Genes: murE (RMCB_4200, A0A100W1V1)
  UDP-N-acetyl-alpha-D-muramoyl-L-alanyl-D-glutamate + meso-2,6-diaminopimelate + ATP = UDP-N-acetyl-alpha-D-muramoyl-L-alanyl-gamma-D-glutamyl-meso-2,6-diaminopimelate + ADP + phosphate + H(+) [RHEA:23676]
Member: peptidoglycan glycosyltransferase (EC 2.4.99.28). Genes: RMCB_4204 (A0A117I6H2)
  [GlcNAc-(1->4)-Mur2Ac(oyl-L-Ala-gamma-D-Glu-L-Lys-D-Ala-D-Ala)](n)-di-trans,octa-cis-undecaprenyl diphosphate + beta-D-GlcNAc-(1->4)-Mur2Ac(oyl-L-Ala-gamma-D-Glu-L-Lys-D-Ala-D-Ala)-di-trans,octa-cis-undecaprenyl diphosphate = [GlcNAc-(1->4)-Mur2Ac(oyl-L-Ala-gamma-D-Glu-L-Lys-D-Ala-D-Ala)](n+1)-di-trans,octa-cis-undecaprenyl diphosphate + di-trans,octa-cis-undecaprenyl diphosphate + H(+) [RHEA:23708]
Member: UDP-N-acetylmuramoyl-tripeptide--D-alanyl-D-alanine ligase (EC 6.3.2.10). Genes: murF (RMCB_4201, A0A117I6H0)
  D-alanyl-D-alanine + UDP-N-acetyl-alpha-D-muramoyl-L-alanyl-gamma-D-glutamyl-meso-2,6-diaminopimelate + ATP = UDP-N-acetyl-alpha-D-muramoyl-L-alanyl-gamma-D-glutamyl-meso-2,6-diaminopimeloyl-D-alanyl-D-alanine + ADP + phosphate + H(+) [RHEA:28374]
Member: phospho-N-acetylmuramoyl-pentapeptide-transferase (EC 2.7.8.13). Genes: mraY (RMCB_4202, A0A100W1Y7)
  UDP-N-acetyl-alpha-D-muramoyl-L-alanyl-gamma-D-glutamyl-meso-2,6-diaminopimeloyl-D-alanyl-D-alanine + di-trans,octa-cis-undecaprenyl phosphate = di-trans,octa-cis-undecaprenyl diphospho-N-acetyl-alpha-D-muramoyl-L-alanyl-D-glutamyl-meso-2,6-diaminopimeloyl-D-alanyl-D-alanine + UMP [RHEA:28386]
Member: undecaprenyldiphospho-muramoylpentapeptide beta-N-acetylglucosaminyltransferase (EC 2.4.1.227). Genes: murG (RMCB_4205, A0A117I6J5)
  di-trans,octa-cis-undecaprenyl diphospho-N-acetyl-alpha-D-muramoyl-L-alanyl-D-glutamyl-meso-2,6-diaminopimeloyl-D-alanyl-D-alanine + UDP-N-acetyl-alpha-D-glucosamine = di-trans,octa-cis-undecaprenyl diphospho-[N-acetyl-alpha-D-glucosaminyl-(1->4)]-N-acetyl-alpha-D-muramoyl-L-alanyl-D-glutamyl-meso-2,6-diaminopimeloyl-D-alanyl-D-alanine + UDP + H(+) [RHEA:31227]
Member: lipid II isoglutaminyl synthase (glutamine-hydrolyzing) (EC 6.3.5.13); glutaminase (EC 3.5.1.2). Genes: gatD (RMCB_5496, A0A117I7E2)
  beta-D-GlcNAc-(1->4)-Mur2Ac(oyl-L-Ala-gamma-D-Glu-L-Lys-D-Ala-D-Ala)-di-trans,octa-cis-undecaprenyl diphosphate + L-glutamine + ATP + H2O = beta-D-GlcNAc-(1->4)-Mur2Ac(oyl-L-Ala-D-isoglutaminyl-L-Lys-D-Ala-D-Ala)-di-trans,octa-cis-undecaprenyl diphosphate + L-glutamate + ADP + phosphate + H(+) [RHEA:57928]
  L-glutamine + H2O = L-glutamate + NH4(+) [RHEA:15889]
Member: lipid II isoglutaminyl synthase (glutamine-hydrolyzing) (EC 6.3.5.13). Genes: murT (RMCB_5497, A0A100W4H0)
  beta-D-GlcNAc-(1->4)-Mur2Ac(oyl-L-Ala-gamma-D-Glu-L-Lys-D-Ala-D-Ala)-di-trans,octa-cis-undecaprenyl diphosphate + L-glutamine + ATP + H2O = beta-D-GlcNAc-(1->4)-Mur2Ac(oyl-L-Ala-D-isoglutaminyl-L-Lys-D-Ala-D-Ala)-di-trans,octa-cis-undecaprenyl diphosphate + L-glutamate + ADP + phosphate + H(+) [RHEA:57928]
  beta-D-GlcNAc-(1->4)-Mur2Ac(oyl-L-Ala-gamma-D-O-P-Glu-L-Lys-D-Ala-D-Ala)-di-trans,octa-cis-undecaprenyl diphosphate + NH4(+) = beta-D-GlcNAc-(1->4)-Mur2Ac(oyl-L-Ala-D-isoglutaminyl-L-Lys-D-Ala-D-Ala)-di-trans,octa-cis-undecaprenyl diphosphate + phosphate + H(+) [RHEA:57932]
  beta-D-GlcNAc-(1->4)-Mur2Ac(oyl-L-Ala-gamma-D-Glu-L-Lys-D-Ala-D-Ala)-di-trans,octa-cis-undecaprenyl diphosphate + ATP = beta-D-GlcNAc-(1->4)-Mur2Ac(oyl-L-Ala-gamma-D-O-P-Glu-L-Lys-D-Ala-D-Ala)-di-trans,octa-cis-undecaprenyl diphosphate + ADP [RHEA:59488]
Other members. Genes: RMCB_1417 (A0A100VWQ8), RMCB_1484 (A0A100VWS7), RMCB_2589 (A0A100VYV6), RMCB_2816 (A0A100VZ82), RMCB_5651 (A0A100W4N3), RMCB_6805 (A0A100W700), RMCB_2239 (A0A124DZQ7)
